Organism: Digitaria exilis
Source: MapMan bin assignment (PLAZA 5.0)

Subunit alpha (6):
Dexi5A01G0003440, Dexi5B01G0039620, Dexi3A01G0018410, Dexi5B01G0003480, Dexi5A01G0039950, Dexi3B01G0018900

Subunit beta (4):
Dexi5A01G0024910, Dexi5B01G0025140, Dexi9A01G0043220, Dexi9B01G0042470

MapMan bin: Cellular respiration > oxidative phosphorylation > cytochrome c reductase complex > peptidase component MPP heterodimer
Identifier: 2.4.3.3
Parent bin: Cellular respiration > oxidative phosphorylation > cytochrome c reductase complex
Child terms with annotated genes: Cellular respiration > oxidative phosphorylation > cytochrome c reductase complex > peptidase component MPP heterodimer > subunit alpha (6); Cellular respiration > oxidative phosphorylation > cytochrome c reductase complex > peptidase component MPP heterodimer > subunit beta (4)
